N(7)-methylguanine-tRNA biosynthesis in Aspergillus saccharolyticus JOP 1030-1

Class: tRNA modification. Proteins placed by automatic annotation (unreviewed entries).

Member: tRNA (guanine(46)-N(7))-methyltransferase (EC 2.1.1.33). Genes: TRM8 (BP01DRAFT_326102, A0A318Z455)
  guanosine(46) in tRNA + S-adenosyl-L-methionine = N(7)-methylguanosine(46) in tRNA + S-adenosyl-L-homocysteine [RHEA:42708]
Other members. Genes: BP01DRAFT_310404 (A0A318ZR23)
